MapMan bin: Nucleotide metabolism > pyrimidines > de novo biosynthesis > carbamoyl phosphate synthetase heterodimer
Species: Cenchrus purpureus
Database: MapMan bin assignment (PLAZA 5.0)
Identifier: 6.2.1.1
Parent bin: Nucleotide metabolism > pyrimidines > de novo biosynthesis
Child terms with annotated genes: Nucleotide metabolism > pyrimidines > de novo biosynthesis > carbamoyl phosphate synthetase heterodimer > large subunit (2); Nucleotide metabolism > pyrimidines > de novo biosynthesis > carbamoyl phosphate synthetase heterodimer > small subunit (2)

Nucleotide metabolism > pyrimidines > de novo biosynthesis > carbamoyl phosphate synthetase heterodimer > large subunit (2):
- GWHGAORA032634
- GWHGAORA043709

Nucleotide metabolism > pyrimidines > de novo biosynthesis > carbamoyl phosphate synthetase heterodimer > small subunit (2):
GWHGAORA024977 GWHGAORA060402
